(aminomethyl)phosphonate degradation in Petasospora fabianii
Subsystem of Cyberlindnera_fabianii (ruokokoski/metabolic-NN), a genome-scale metabolic model of Petasospora fabianii. It holds 3 reactions and 3 genes.
The model file names no subsystems; reactions are grouped by the subsystem or pathway that their identifiers have in BiGG, VMH, KEGG or MetaCyc, so a group may be only a fragment of its pathway.

- H2O + diphosphate(3-) → H+ + 2 phosphate in the cytosol. diphosphate phosphohydrolase (3.6.1.1), encoded by A0A061BCJ3 or A0A1V2L0N9 or A0A1V2L4G8.
- H2O + diphosphate(3-) → H+ + 2 phosphate in the mitochondrion. diphosphate phosphohydrolase (3.6.1.1), no gene assigned.
- H2O + diphosphate(3-) → H+ + 2 phosphate in the endoplasmic reticulum. diphosphate phosphohydrolase (3.6.1.1), no gene assigned.